Glycerophospholipid metabolism in Aneurinibacillus migulanus

Class: Membrane lipid metabolism. Proteins placed by automatic annotation (unreviewed entries).

Member: glycerol-3-phosphate dehydrogenase [NAD(P)(+)] (EC 1.1.1.94); glycerol-3-phosphate dehydrogenase (NAD(+)) (EC 1.1.1.8). Genes: gpsA (AF333_23820, A0A0D1UXR7)
  sn-glycerol 3-phosphate + NAD(+) = dihydroxyacetone phosphate + NADH + H(+) [RHEA:11092]
  sn-glycerol 3-phosphate + NADP(+) = dihydroxyacetone phosphate + NADPH + H(+) [RHEA:11096]
Member: heptaprenylglyceryl phosphate synthase (EC 2.5.1.n9). Genes: pcrB (AF333_29440, A0A0D1Y1P0)
  sn-glycerol 1-phosphate + all-trans-heptaprenyl diphosphate = 3-heptaprenyl-sn-glycero-1-phosphate + diphosphate [RHEA:33495]
